XMP biosynthesis via de novo pathway in Anaerosphaera aminiphila DSM 21120

Class: Purine metabolism. Proteins placed by automatic annotation (unreviewed entries).

Sub-pathway: XMP from IMP
Step 1 of 1: IMP dehydrogenase (EC 1.1.1.205). Genes: guaB (SAMN02745245_00210, A0A1M5P7I0)
  IMP + NAD(+) + H2O = XMP + NADH + H(+) [RHEA:11708]
